One subsystem of EMBL GEMs Methylomicrobium alcaliphilum 20Z, a genome-scale metabolic model of Methylomicrobium alcaliphilum 20Z: 12 reactions and 16 genes.
The model file names no subsystems; reactions are grouped by the subsystem or pathway that their identifiers have in BiGG, VMH, KEGG or MetaCyc, so a group may be only a fragment of its pathway.

1. Alanyl aminopeptidase (cys-gly), EC 3.4.13.18
   Cys-Gly + H2O => L-Cysteine + Glycine  (cytosol)
   Genes: WP_014147176.1 or WP_014147697.1 or WP_014150279.1

2. Cysteine Desulfhydrase, EC 4.4.1.8
   L-Cysteine + H2O => Hydrogen sulfide + Ammonium + Pyruvate  (cytosol)
   Genes: WP_014147972.1 or WP_014148103.1

3. Cysteine synthase, EC 2.5.1.65
   O-Acetyl-L-serine + Hydrogen sulfide => Acetate + L-Cysteine + H+  (cytosol)
   Genes: WP_014148720.1 or WP_014148860.1

4. Cysteine desulfurase
   L-Cysteine => L-Alanine + Sulfur  (cytosol)
   Genes: WP_014147697.1

5. Sulfate adenyltransferase, EC 2.7.7.4
   ATP + GTP + H2O + Sulfate => Adenosine 5'-phosphosulfate + GDP + Phosphate + Diphosphate  (cytosol)
   Genes: WP_014149775.1

6. Adenylyl-sulfate kinase, EC 2.7.1.25
   Adenosine 5'-phosphosulfate + ATP => ADP + H+ + 3'-Phosphoadenylyl sulfate  (cytosol)
   Genes: WP_014147909.1 or WP_014149195.1

7. Phosphoadenylyl-sulfate reductase (thioredoxin), EC 1.8.4.8
   3'-Phosphoadenylyl sulfate + Reduced thioredoxin => 2 H+ + Adenosine 3',5'-bisphosphate + Sulfite + Oxidized thioredoxin  (cytosol)
   Genes: WP_014150366.1

8. 3',5'-bisphosphate nucleotidase, EC 3.1.3.7
   H2O + Adenosine 3',5'-bisphosphate => AMP + Phosphate  (cytosol)

9. Phosphoadenylyl-sulfate reductase (glutaredoxin), EC 1.8.4.8
   Glutaredoxin (reduced) + 3'-Phosphoadenylyl sulfate => Glutaredoxin (oxidized) + 2 H+ + Adenosine 3',5'-bisphosphate + Sulfite  (cytosol)
   Genes: WP_014148202.1 or WP_014148278.1

10. Serine O-acetyltransferase, EC 2.3.1.30
   Acetyl-CoA + L-Serine <=> O-Acetyl-L-serine + CoA  (cytosol)
   Genes: WP_014147975.1 or WP_014149209.1

11. O-acetyl-L-serine sulfhydrylase, EC 2.5.1.47
   O-Acetyl-L-serine + Thiosulfate => Acetate + S-Sulfo-L-cysteine  (cytosol)
   Genes: WP_014147405.1 or WP_014148720.1

12. S-sulfo-L-cysteine sulfite lyase
   2 Reduced glutathione + S-Sulfo-L-cysteine => L-Cysteine + Oxidized glutathione + H+ + Sulfite  (cytosol)

Genes: WP_014147909.1, WP_014149195.1, WP_014147176.1, WP_014147697.1, WP_014150279.1, WP_014147972.1, WP_014148103.1, WP_014148720.1, WP_014148860.1, WP_014150366.1, WP_014148202.1, WP_014148278.1, WP_014149775.1, WP_014147975.1, WP_014149209.1, WP_014147405.1

Subsystem: Cysteine Metabolism